Leukotriene B4 biosynthesis in Labrus bergylta

Class: Lipid metabolism. Proteins placed by automatic annotation (unreviewed entries).

Member: leukotriene-A4 hydrolase (EC 3.3.2.6). Genes: ENSLBEG00000026632.1 (A0A3Q3NKP1)
  leukotriene A4 + H2O = leukotriene B4 [RHEA:22324]
